MapMan bin: Chromatin organisation > nucleosome remodeling > SWI/SNF chromatin remodeling complexes > BAF-type modules > component AN3/GIF
Species: Glycine max
Database: MapMan bin assignment (PLAZA 5.0)
Identifier: 12.4.1.2.1
Parent bin: Chromatin organisation > nucleosome remodeling > SWI/SNF chromatin remodeling complexes > BAF-type modules

Genes assigned to this bin (4):
- LOC100787707 (GRF1-interacting factor 1)
- LOC100801134 (GRF1-interacting factor 1)
- LOC100809843 (GRF1-interacting factor 1)
- LOC100812917 (GRF1-interacting factor 1-like)
